One subsystem of EMBL GEMs Chryseobacterium piscicola DSM 21068, a genome-scale metabolic model of Chryseobacterium piscicola DSM 21068: 13 reactions and 14 genes.
The model file names no subsystems; reactions are grouped by the subsystem or pathway that their identifiers have in BiGG, VMH, KEGG or MetaCyc, so a group may be only a fragment of its pathway.

1. Oxoglutarate dehydrogenase (dihydrolipoamide S-succinyltransferase), EC 2.3.1.61
   CoA + S Succinyldihydrolipoamide => Succinyl-CoA + Dihydrolipoamide  (cytosol)
   Genes: WP_076452585.1

2. Succinyl-CoA synthetase (ADP-forming), EC 6.2.1.5
   ATP + CoA + Succinate <=> ADP + Phosphate + Succinyl-CoA  (cytosol)
   Genes: WP_076451495.1 and WP_076452335.1

3. Fumarase, EC 4.2.1.2
   Fumarate + H2O <=> L-Malate  (cytosol)
   Genes: WP_076449105.1 or WP_076449107.1

4. Malate dehydrogenase, EC 1.1.1.37
   L-Malate + NAD+ <=> H+ + NADH + Oxaloacetate  (cytosol)
   Genes: WP_076450258.1

5. Citrate synthase, EC 2.3.3.3
   Acetyl-CoA + H2O + Oxaloacetate => Citrate + CoA + H+  (cytosol)
   Genes: WP_076449612.1

6. Aconitase, EC 4.2.1.3
   Citrate <=> Isocitrate  (cytosol)
   Genes: WP_076452669.1 or WP_076452670.1

7. Aconitase (half-reaction B, Isocitrate hydro-lyase), EC 4.2.1.3
   Cis-Aconitate + H2O <=> Isocitrate  (cytosol)
   Genes: WP_076452670.1

8. Isocitrate dehydrogenase (NADP), EC 1.1.1.42
   Isocitrate + NADP+ <=> 2-Oxoglutarate + CO2 + NADPH  (cytosol)
   Genes: WP_076451999.1

9. 2-Oxogluterate dehydrogenase, EC 2.3.1.61
   2-Oxoglutarate + CoA + NAD+ => CO2 + NADH + Succinyl-CoA  (cytosol)
   Genes: WP_076451924.1 and WP_076452584.1 and WP_076452585.1

10. 2 oxoglutarate decarboxylase, EC 4.1.1.71
   2-Oxoglutarate + H+ => CO2 + Succinic semialdehyde  (cytosol)
   Genes: WP_076449028.1

11. Aconitase (half-reaction A, Citrate hydro-lyase), EC 4.2.1.3
   Citrate <=> Cis-Aconitate + H2O  (cytosol)
   Genes: WP_076452670.1

12. Malate dehydrogenase (ubiquinone 8 as acceptor)
   L-Malate + Ubiquinone-8 => Oxaloacetate + Ubiquinol-8  (cytosol)
   Genes: WP_076451746.1

13. Malate dehydrogenase (menaquinone 8 as acceptor)
   L-Malate + Menaquinone 8 => Menaquinol 8 + Oxaloacetate  (cytosol)
   Genes: WP_076451746.1

Subsystem: Citric Acid Cycle